IMP biosynthesis via de novo pathway in Candidatus Hakubella thermalkaliphila

Class: Purine metabolism. Proteins placed by automatic annotation (unreviewed entries).

Sub-pathway: 5-amino-1-(5-phospho-D-ribosyl)imidazole from N(2)-formyl-N(1)-(5-phospho-D-ribosyl)glycinamide
Step 1 of 2: phosphoribosylformylglycinamidine synthase (EC 6.3.5.3). Genes: purS (HKBW3S34_00554, A0A6V8NHZ0), purL (HKBW3S34_00556, A0A6V8PFJ9)
  N(2)-formyl-N(1)-(5-phospho-beta-D-ribosyl)glycinamide + L-glutamine + ATP + H2O = 2-formamido-N(1)-(5-O-phospho-beta-D-ribosyl)acetamidine + L-glutamate + ADP + phosphate + H(+) [RHEA:17129]
Step 1 of 2: phosphoribosylformylglycinamidine synthase (EC 6.3.5.3); glutaminase (EC 3.5.1.2). Genes: purQ (HKBW3S34_00555, A0A6V8PAD6)
  N(2)-formyl-N(1)-(5-phospho-beta-D-ribosyl)glycinamide + L-glutamine + ATP + H2O = 2-formamido-N(1)-(5-O-phospho-beta-D-ribosyl)acetamidine + L-glutamate + ADP + phosphate + H(+) [RHEA:17129]
  L-glutamine + H2O = L-glutamate + NH4(+) [RHEA:15889]
Step 2 of 2: phosphoribosylformylglycinamidine cyclo-ligase (EC 6.3.3.1). Genes: purM (HKBW3S34_00558, A0A6V8PBG1)
  2-formamido-N(1)-(5-O-phospho-beta-D-ribosyl)acetamidine + ATP = 5-amino-1-(5-phospho-beta-D-ribosyl)imidazole + ADP + phosphate + H(+) [RHEA:23032]

Sub-pathway: 5-amino-1-(5-phospho-D-ribosyl)imidazole-4-carboxylate from 5-amino-1-(5-phospho-D-ribosyl)imidazole (N5-CAIR route)
Step 1 of 2: 5-(carboxyamino)imidazole ribonucleotide synthase (EC 6.3.4.18). Genes: purK (HKBW3S33_01671, A0A6V8P6L3)
  5-amino-1-(5-phospho-beta-D-ribosyl)imidazole + hydrogencarbonate + ATP = 5-carboxyamino-1-(5-phospho-D-ribosyl)imidazole + ADP + phosphate + 2 H(+) [RHEA:19317]
Step 2 of 2: 5-(carboxyamino)imidazole ribonucleotide mutase (EC 5.4.99.18). Genes: purE (HKBW3S03_00803, A0A6V8PXV4)
  5-carboxyamino-1-(5-phospho-D-ribosyl)imidazole + H(+) = 5-amino-1-(5-phospho-D-ribosyl)imidazole-4-carboxylate [RHEA:13193]

Sub-pathway: 5-amino-1-(5-phospho-D-ribosyl)imidazole-4-carboxamide from 5-amino-1-(5-phospho-D-ribosyl)imidazole-4-carboxylate
Step 1 of 2: phosphoribosylaminoimidazolesuccinocarboxamide synthase (EC 6.3.2.6). Genes: purC (HKBW3S33_00789, A0A6V8P982), HKBW3S34_01989 (A0A6V8PG39), HKBW3S34_01159 (A0A6V8Q4F3)
  5-amino-1-(5-phospho-D-ribosyl)imidazole-4-carboxylate + L-aspartate + ATP = (2S)-2-[5-amino-1-(5-phospho-beta-D-ribosyl)imidazole-4-carboxamido]succinate + ADP + phosphate + 2 H(+) [RHEA:22628]
Step 2 of 2: adenylosuccinate lyase (EC 4.3.2.2). Genes: HKBW3S34_00553 (A0A6V8NFG3)
  N(6)-(1,2-dicarboxyethyl)-AMP = fumarate + AMP [RHEA:16853]
  (2S)-2-[5-amino-1-(5-phospho-beta-D-ribosyl)imidazole-4-carboxamido]succinate = 5-amino-1-(5-phospho-beta-D-ribosyl)imidazole-4-carboxamide + fumarate [RHEA:23920]

Sub-pathway: IMP from 5-formamido-1-(5-phospho-D-ribosyl)imidazole-4-carboxamide
Step 1 of 1: IMP cyclohydrolase (EC 3.5.4.10); phosphoribosylaminoimidazolecarboxamide formyltransferase (EC 2.1.2.3). Genes: purH (HKBW3S34_00559, A0A6V8Q4P9)
  IMP + H2O = 5-formamido-1-(5-phospho-D-ribosyl)imidazole-4-carboxamide [RHEA:18445]
  (6R)-10-formyltetrahydrofolate + 5-amino-1-(5-phospho-beta-D-ribosyl)imidazole-4-carboxamide = 5-formamido-1-(5-phospho-D-ribosyl)imidazole-4-carboxamide + (6S)-5,6,7,8-tetrahydrofolate [RHEA:22192]

Sub-pathway: N(1)-(5-phospho-D-ribosyl)glycinamide from 5-phospho-alpha-D-ribose 1-diphosphate
Step 1 of 2: amidophosphoribosyltransferase (EC 2.4.2.14). Genes: purF (HKBW3S34_00557, A0A6V8Q2P6)
  5-phospho-beta-D-ribosylamine + L-glutamate + diphosphate = 5-phospho-alpha-D-ribose 1-diphosphate + L-glutamine + H2O [RHEA:14905]
Step 2 of 2: phosphoribosylamine--glycine ligase (EC 6.3.4.13). Genes: purD (HKBW3S34_00552, A0A6V8NKD2)
  5-phospho-beta-D-ribosylamine + glycine + ATP = N(1)-(5-phospho-beta-D-ribosyl)glycinamide + ADP + phosphate + H(+) [RHEA:17453]

Not placed at a step:
Other members. Genes: purE (HKBW3S33_00674, A0A6V8P5N6)
